beta-Alanine metabolism - Arvicola amphibius (Eurasian water vole)
KEGG pathway aamp00410
Organism: Arvicola amphibius (Eurasian water vole) (Eukaryotes > Animals > Mammals > Rodents)
Genes are placed on KEGG's reference pathway by orthology. The organism may not use every step.
Class: Metabolism > Metabolism of other amino acids

[Pyrimidine degradation, uracil => beta-alanine, thymine => 3-aminoisobutanoate (module M00046, complete in this genome)]
Step 1: Uracil <=> 5,6-Dihydrouracil. 5,6-Dihydrouracil + NADP+ <=> Uracil + NADPH + H+ (R00978, EC 1.3.1.2). Catalysed by dihydropyrimidine dehydrogenase (NADP+): Dpyd (119801309).
Step 2: 5,6-Dihydrouracil <=> 3-Ureidopropionate. 5,6-Dihydrouracil + H2O <=> 3-Ureidopropionate (R02269, EC 3.5.2.2). Catalysed by dihydropyrimidinase: Dpys (119823919).
Step 3: 3-Ureidopropionate <=> beta-Alanine. 3-Ureidopropionate + H2O <=> beta-Alanine + CO2 + Ammonia (R00905, EC 3.5.1.6). Catalysed by beta-ureidopropionase: Upb1 (119822187).
Step 4: New starting compound: Thymine => (R)-5,6-Dihydrothymine. (R)-5,6-Dihydrothymine + NADP+ <=> Thymine + NADPH + H+ (R01415, EC 1.3.1.2). Catalysed by dihydropyrimidine dehydrogenase (NADP+): Dpyd.
Step 5: (R)-5,6-Dihydrothymine => (R)-3-Ureidoisobutyrate. (R)-5,6-Dihydrothymine + H2O <=> (R)-3-Ureidoisobutyrate (R03055, EC 3.5.2.2). Catalysed by dihydropyrimidinase: Dpys.
Step 6: (R)-3-Ureidoisobutyrate => (R)-3-Amino-2-methylpropanoate. (R)-3-Ureidoisobutyrate + H2O <=> (R)-3-Amino-2-methylpropanoate + CO2 + Ammonia (R04666, EC 3.5.1.6). Catalysed by beta-ureidopropionase: Upb1.

[Malonate semialdehyde pathway, propanoyl-CoA => acetyl-CoA (module M00013, partly present)]
Step 1: Propanoyl-CoA <=> Propenoyl-CoA. Electron-transferring flavoprotein + Propanoyl-CoA <=> Reduced electron-transferring flavoprotein + Propenoyl-CoA (R04432, EC 1.3.8.1). Catalysed by butyryl-CoA dehydrogenase: Acads (119824528). Alternatively: Propanoyl-CoA + Oxygen <=> Propenoyl-CoA + Hydrogen peroxide (R12356, EC 1.3.3.6). Catalysed by acyl-CoA oxidase: Acox3 (119811785), Acox1 (119812010).
Step 2: Propenoyl-CoA <=> 3-Hydroxypropionyl-CoA. 3-Hydroxypropionyl-CoA <=> Propenoyl-CoA + H2O (R03045, EC 4.2.1.17). Catalysed by enoyl-CoA hydratase: Echs1 (119814228); enoyl-CoA hydratase / 3-hydroxyacyl-CoA dehydrogenase / 3,2-trans-enoyl-CoA isomerase: Ehhadh (119825175); enoyl-CoA hydratase / long-chain 3-hydroxyacyl-CoA dehydrogenase: Hadha (119806471).
Step 3: 3-Hydroxypropionyl-CoA <=> 3-Hydroxypropanoate. 3-Hydroxypropanoate + CoA <=> 3-Hydroxypropionyl-CoA + H2O (R03158, EC 3.1.2.4). Catalysed by 3-hydroxyisobutyryl-CoA hydrolase: Hibch (119803863).
Step 4: 3-Hydroxypropanoate <=> 3-Oxopropanoate. Reaction R01608. No gene is listed for this step.
Step 5: 3-Oxopropanoate => Acetyl-CoA. 3-Oxopropanoate + CoA + NAD+ <=> Acetyl-CoA + CO2 + NADH + H+ (R00705, EC 1.2.1.18, 1.2.1.27). Catalysed by malonate-semialdehyde dehydrogenase (acetylating) / methylmalonate-semialdehyde dehydrogenase: Aldh6a1 (119820016). Alternatively: 3-Oxopropanoate + CoA + NADP+ <=> Acetyl-CoA + CO2 + NADPH + H+ (R00706, EC 1.2.1.18). Catalysed by malonate-semialdehyde dehydrogenase (acetylating) / methylmalonate-semialdehyde dehydrogenase: Aldh6a1.

[Further reactions]
- beta-Alanine <=> 3-Oxopropanoate. beta-Alanine + 2-Oxoglutarate <=> 3-Oxopropanoate + L-Glutamate (R00908, EC 2.6.1.19). Catalysed by 4-aminobutyrate aminotransferase / (S)-3-amino-2-methylpropionate transaminase: Abat (119811319).
- beta-Alanine <=> beta-Alanyl-L-lysine. ATP + L-Lysine + beta-Alanine <=> ADP + Orthophosphate + beta-Alanyl-L-lysine (R00910, EC 6.3.2.11). Catalysed by carnosine synthase: Carns1 (119805188).
- beta-Alanine => beta-Alanyl-L-arginine. ATP + L-Arginine + beta-Alanine <=> ADP + Orthophosphate + beta-Alanyl-L-arginine (R00912, EC 6.3.2.11). Catalysed by carnosine synthase: Carns1.
- beta-Alanine => Carnosine. ATP + L-Histidine + beta-Alanine <=> ADP + Orthophosphate + Carnosine (R01164, EC 6.3.2.11). Catalysed by carnosine synthase: Carns1.
- Carnosine => beta-Alanine + L-Histidine. Carnosine + H2O <=> beta-Alanine + L-Histidine (R01166, EC 3.4.13.18, 3.4.13.20). Catalysed by beta-Ala-His dipeptidase: Cndp1 (119814477); cytosolic nonspecific dipeptidase: Cndp2 (119815020).
- beta-Alanine => beta-Alanyl-N(pi)-methyl-L-histidine. ATP + N(pi)-Methyl-L-histidine + beta-Alanine <=> ADP + Orthophosphate + beta-Alanyl-N(pi)-methyl-L-histidine (R03286, EC 6.3.2.11). Catalysed by carnosine synthase: Carns1.
- beta-Alanyl-N(pi)-methyl-L-histidine => beta-Alanine. beta-Alanyl-N(pi)-methyl-L-histidine + H2O <=> beta-Alanine + N(pi)-Methyl-L-histidine (R03288, EC 3.4.13.20). Catalysed by beta-Ala-His dipeptidase: Cndp1.
- L-Aspartate => beta-Alanine. L-Aspartate <=> beta-Alanine + CO2 (R00489, EC 4.1.1.11, 4.1.1.15). Catalysed by glutamate decarboxylase: Gad2 (119817328), Gad1 (119819057); sulfinoalanine decarboxylase / aspartate 1-decarboxylase: Csad (119822253), Gadl1 (119810385).
- Malonyl-CoA => Acetyl-CoA. Malonyl-CoA <=> Acetyl-CoA + CO2 (R00233, EC 4.1.1.9). Catalysed by malonyl-CoA decarboxylase: Mlycd (119801930).
- Spermine => Spermidine + 3-Aminopropanal. Spermine + Oxygen + H2O <=> Spermidine + 3-Aminopropanal + Hydrogen peroxide (R09076, EC 1.5.3.16). Catalysed by spermine oxidase: Smox (119814565).
- 3-Aminopropanal => beta-Alanine. 3-Aminopropanal + NAD+ + H2O <=> beta-Alanine + NADH + H+ (R00904, EC 1.2.1.3, 1.2.1.5). Catalysed by aldehyde dehydrogenase (NAD+): Aldh2 (119824589), Aldh3a2 (119811679), Aldh1b1 (119826768); aldehyde dehydrogenase (NAD(P)+): Aldh3b1 (119814495), Aldh3b2 (119823135), Aldh3a1 (119812630); aldehyde dehydrogenase family 9 member A1: Aldh9a1 (119827527); aldehyde dehydrogenase family 7 member A1: Aldh7a1 (119814178).
- 4-Aminobutyraldehyde => 4-Aminobutanoate. 4-Aminobutyraldehyde + NAD+ + H2O <=> 4-Aminobutanoate + NADH + H+ (R02549, EC 1.2.1.3). Catalysed by aldehyde dehydrogenase (NAD+): Aldh2, Aldh3a2, Aldh1b1; aldehyde dehydrogenase family 9 member A1: Aldh9a1; aldehyde dehydrogenase family 7 member A1: Aldh7a1.
- 1,3-Diaminopropane => 3-Aminopropanal. 1,3-Diaminopropane + Oxygen + H2O <=> 3-Aminopropanal + Ammonia + Hydrogen peroxide (R03139, EC 1.4.3.21). Catalysed by primary-amine oxidase: Aoc2 (119812301), Aoc3 (119813148).

[Compounds on the reference map, across all species]
Acetyl-CoA; L-Aspartate; Malonyl-CoA; beta-Alanine; Propanoyl-CoA; Uracil; L-Histidine; 3-Oxopropanoate; Spermidine; 4-Aminobutanoate; Malonate; Carnosine; 5,6-Dihydrouracil; 4-Aminobutyraldehyde; Spermine; Propynoate; Pantothenate; Propenoyl-CoA; 1,3-Diaminopropane; 3-Hydroxypropanoate; N-Acetyl-beta-alanine; beta-Alanyl-N(pi)-methyl-L-histidine; beta-Alanyl-CoA; 3-Ureidopropionate; D-4'-Phosphopantothenate; Quinolinate; beta-Alanyl-L-arginine; beta-Alanyl-L-lysine; 3-Aminopropanal; 3-Hydroxypropionyl-CoA; beta-Nitropropanoate; 3-Aminopropiononitrile

[Modules complete in this genome]
- Pyrimidine degradation, uracil => beta-alanine, thymine => 3-aminoisobutanoate (M00046)

[Related pathways]
- Fatty acid biosynthesis; Pyrimidine metabolism; Alanine, aspartate and glutamate metabolism; Arginine and proline metabolism; Propanoate metabolism; Pantothenate and CoA biosynthesis
